Membrane bioenergetics in Aneurinibacillus terranovensis DSM 18919
Subsystem of EMBL GEMs Aneurinibacillus terranovensis DSM 18919, a genome-scale metabolic model of Aneurinibacillus terranovensis DSM 18919. It holds 5 reactions and 12 genes.
The model file names no subsystems; reactions are grouped by the subsystem or pathway that their identifiers have in BiGG, VMH, KEGG or MetaCyc, so a group may be only a fragment of its pathway.

- FMN + H+ + NADPH → NADP+ + Flavin mononucleotide reduced in the cytosol. FMN reductase  NADPH dependent, no gene assigned.
- 2 H+ [cytosol] + 0.5 O2 [cytosol] + Menaquinol 7 [cytosol] → H2O [cytosol] + 2 H+ [extracellular space] + Menaquinone 7 [cytosol]. Menaquinol oxidase  71 protons, encoded by WP_027415267.1 and WP_027415268.1.
- H+ + NADH + Menaquinone 7 → NAD+ + Menaquinol 7 in the cytosol. NADH dehydrogenase  Menaquinone 7  no proton, encoded by WP_027414739.1 or WP_027415110.1 or WP_027417180.1.
- 4 H+ [cytosol] + 0.5 O2 [cytosol] + Menaquinol 7 [cytosol] → H2O [cytosol] + 4 H+ [extracellular space] + Menaquinone 7 [cytosol]. Menauinol oxidase  72 protons, encoded by WP_027414814.1 and WP_027414816.1 and WP_035099623.1 and WP_051330729.1.
- 2 H+ [cytosol] + Nitrate [cytosol] + Menaquinol 7 [cytosol] → H2O [cytosol] + Nitrite [cytosol] + 2 H+ [extracellular space] + Menaquinone 7 [cytosol]. Nitrate reductase, encoded by WP_027415880.1 and WP_051330908.1 and WP_081413306.1.

Genes: WP_027415267.1, WP_027415268.1, WP_027414814.1, WP_027414816.1, WP_035099623.1, WP_051330729.1, WP_027414739.1, WP_027415110.1, WP_027417180.1, WP_027415880.1, WP_051330908.1, WP_081413306.1